Organism: Pan troglodytes

Ligands in cell-cell communication lists:
1. PF4: listed by ConnectomeDB2025; inferred from the human pair; PMID 9395524

Receptor: THBD